Organism: Aegilops tauschii
Source: MapMan bin assignment (PLAZA 5.0)

Genes assigned to this bin (1):
- AET6Gv20691700

MapMan bin: Chromatin organisation > post-translational histone modification > histone acetylation > NuA4 histone acetyltransferase complex > Piccolo module > component EAF6
Identifier: 12.3.1.1.1.2
Parent bin: Chromatin organisation > post-translational histone modification > histone acetylation > NuA4 histone acetyltransferase complex > Piccolo module
